Organism: Zea mays Tzi8
Source: MaizeGDB_E2P2_Tzi8 E2P2 pathway table (computationally predicted pathway/genome database)

Reactions in order:
1. all holo-acyl carrier proteins + H2O => 4'-phosphopantetheine + all apo-acyl carrier proteins + H+ (EC 3.1.4.14)
   no enzyme is linked to this step in the database
   follows step 2
2. all apo-acyl carrier proteins + coenzyme A => adenosine 3',5'-bisphosphate + all holo-acyl carrier proteins + H+ (EC 2.7.8.7)
   enzyme: holo-[acyl-carrier-protein] synthase, encoded by Zm00042ab000800, Zm00042ab080490, Zm00042ab170400, Zm00042ab204530, Zm00042ab445950

Genes (5): Zm00042ab000800, Zm00042ab080490, Zm00042ab170400, Zm00042ab204530, Zm00042ab445950

This is the pathway acyl carrier protein metabolism

Identifier: PWY-6012
Synonyms: [acp] metabolism; ACP metabolism
Pathway class: Protein Modification
Evidence in the reference record: experimental

Summary (from the reference record of this pathway):
All polyketide synthases, fatty-acid synthases and non-ribosomal peptide synthases require post-translational modification of their constituent acyl-carrier-protein (ACP) domains to become catalytically active. The inactive apo-proteins are converted into their active holo-forms by transfer of the 4'-phosphopantetheine moiety of coenzyme A to the side chain hydroxy group of a conserved serine residue in each ACP domain. The human 4'-phosphopantetheinyl transferase enzyme can activate both the ACP domain of the human cytosolic multifunctional fatty acid synthase and that associated with human mitochondria as well as peptidyl-carrier and acyl-carrier proteins from prokaryotes [PMID 12815048]. In yeast, on the other hand, three different enzymes catalyze the activation of different ACP proteins. Removal of the 4-phosphopantetheinyl moiety from holo-ACP is carried out by EC 3.1.4.14, acyl carrier protein phosphodiesterase. The enzyme from E. coli has been characterized, and found not to be essential for growth. Its physiological role of is unknown [PMID 16107329].
